Vitamins and Cofactor Biosynthesis in Acetobacter pasteurianus subsp ascendens LMG 1590
Subsystem of EMBL GEMs Acetobacter pasteurianus subsp ascendens LMG 1590, a genome-scale metabolic model of Acetobacter pasteurianus subsp ascendens LMG 1590. It holds 4 reactions and 3 genes.
The model file names no subsystems; reactions are grouped by the subsystem or pathway that their identifiers have in BiGG, VMH, KEGG or MetaCyc, so a group may be only a fragment of its pathway.

1. 5,10-methylenetetrahydrofolate reductase (FADH2), EC 1.7.99.5
   FADH2 + H+ + 5,10-Methylenetetrahydrofolate → 5-Methyltetrahydrofolate + FAD  (cytosol)

2. Phosphopantothenate-cysteine ligase, EC 6.3.2.5
   D-4'-Phosphopantothenate + CTP + L-Cysteine → N-((R)-4-Phosphopantothenoyl)-L-cysteine + CDP + H+ + Phosphate  (cytosol)
   Genes: WP_070323037.1

3. Oxygen Independent coproporphyrinogen-III oxidase
   2 S-Adenosyl-L-methionine + Coproporphyrinogen III + 2 NADPH + 2 Ferredoxin (oxidized form 4:2) → 2 CO2 + 2 5'-Deoxyadenosine + 2 H+ + 2 L-Methionine + 2 NADP+ + Protoporphyrinogen IX + 2 Ferredoxin (reduced form 4:2)  (cytosol)
   Genes: WP_070322592.1

4. 2C-methyl-D-erythritol 2,4 cyclodiphosphate dehydratase
   2-C-methyl-D-erythritol 2,4-cyclodiphosphate + H+ + Ferredoxin (reduced form 4:2) → 1-hydroxy-2-methyl-2-(E)-butenyl 4-diphosphate + H2O + Ferredoxin (oxidized form 4:2)  (cytosol)
   Genes: WP_019090216.1

Genes: WP_070322592.1, WP_019090216.1, WP_070323037.1